Organism: Manihot esculenta
Source: CassavaCyc table of unknown date (computationally predicted pathway/genome database)

Steps:
1. glycerone phosphate + NAD(P)H + H+ => sn-glycerol 3-phosphate + NAD(P)+ (EC 1.1.1.94)
   no enzyme is linked to this step in the database
2. an acyl-[acyl-carrier protein] + sn-glycerol 3-phosphate => a 2-lysophosphatidate + a soluble [acyl-carrier protein] (EC 2.3.1.15)
   no enzyme is linked to this step in the database
3. a 2-lysophosphatidate + an acyl-[acyl-carrier protein] => a phosphatidate + a soluble [acyl-carrier protein] (EC 2.3.1.51)
   no enzyme is linked to this step in the database
4. CTP + a phosphatidate + H+ => a CDP-diacylglycerol + diphosphate (EC 2.7.7.41)
   enzyme: CTP:phosphatidate cytidyltransferase, encoded by Manes.01G269000, Manes.02G225700, Manes.03G071000, Manes.03G136500, Manes.15G066300

Genes (5): Manes.01G269000, Manes.02G225700, Manes.03G071000, Manes.03G136500, Manes.15G066300

Pathway name: CDP-diacylglycerol biosynthesis II

Identifier: PWY0-1319
Pathway class: CDP-diacylglycerol Biosynthesis
Part of: phosphatidylglycerol biosynthesis I (plastidic)
Linked pathways: glycerone phosphate -> glycolysis I (from glucose 6-phosphate); a CDP-diacylglycerol -> cardiolipin biosynthesis I -> phosphatidylethanolamine biosynthesis I
Evidence in the reference record: experimental

Summary (from the reference record of this pathway):
This pathway occurs in the plastid. It supplies CDP-diacylglycerol for phosphatidylglycerol biosynthesis. Plastid envelop and thylakoid membranes are predominated by glycolipids. Phosphatidylglycerol is the the only phospholipid found in chloroplast thylakoids, and is critical for the structural and functional integrity of the thylakoid membranes. Note that this pathway is different from CDP-diacylglycerol biosynthesis I. For the two acyl transfer reactions, the acyl donors are acyl-ACP, not acyl-CoA. In this pathway, phosphatidylglycerol is assembled de novo from the newly synthesized fatty acids (acyl-ACPs) within the plastid. It is also referred as the prokaryotic pathway. In Arabidopsis, this pathway accounts for about 85% of phosphatidylglycerol in the plastid.
